Acetyl-CoA biosynthesis in Thiocapsa rosea

Class: Metabolic intermediate biosynthesis. Proteins placed by automatic annotation (unreviewed entries).

Sub-pathway: acetyl-CoA from acetate
Step 1 of 2: acetate kinase (EC 2.7.2.1). Genes: ackA (BDD21_1074, A0A495V331), ackA (BDD21_4714, A0A495VFB9)
  acetate + ATP = acetyl phosphate + ADP [RHEA:11352]
Step 2 of 2: phosphate acetyltransferase (EC 2.3.1.8). Genes: BDD21_1075 (A0A495V4X2)
  acetyl-CoA + phosphate = acetyl phosphate + CoA [RHEA:19521]
